MapMan bin: Solute transport > carrier-mediated transport > CPA superfamily > CPA-2 family > proton:monovalent cation antiporter (CHX)
Species: Physcomitrium patens
Database: MapMan bin assignment (PLAZA 5.0)
Identifier: 24.2.8.2.1
Parent bin: Solute transport > carrier-mediated transport > CPA superfamily > CPA-2 family

Genes assigned to this bin (4):
LOC112275120, LOC112283308, LOC112288403, LOC112293002
